# Peptidoglycan biosynthesis - Sulfidibacter corallicola
KEGG pathway scor00550
Organism: Sulfidibacter corallicola (Prokaryotes > Bacteria > Acidobacteriota > Sulfidibacter)
Derived from the reference map by orthology, which does not show that the pathway is active here.
Class: Metabolism > Glycan biosynthesis and metabolism

Peptidoglycan is a macromolecule made of long aminosugar strands cross-linked by short peptides. It forms the cell wall in bacteria surrounding the cytoplasmic membrane. The glycan strands are typically comprised of repeating N-acetylglucosamine (GlcNAc) and N-acetylmuramic acid (MurNAc) disaccharides. Each MurNAc is linked to a peptide of three to five amino acid residues. Disaccharide subunits are first assembled on the cytoplasmic side of the bacterial membrane on a polyisoprenoid anchor (lipid I and II). Polymerization of disaccharide subunits by transglycosylases and cross-linking of glycan strands by transpeptidases occur on the other side of the membrane. Bacterial cell wall biosynthesis inhibitors form a major class of antibiotics.

Reactions
* UDP-N-acetyl-alpha-D-glucosamine => UDP-N-acetyl-3-(1-carboxyvinyl)-D-glucosamine. Phosphoenolpyruvate + UDP-N-acetyl-alpha-D-glucosamine <=> UDP-N-acetyl-3-(1-carboxyvinyl)-D-glucosamine + Orthophosphate (R00660, EC 2.5.1.7). Catalysed by UDP-N-acetylglucosamine 1-carboxyvinyltransferase: murA (J3U87_12075).
* UDP-N-acetyl-3-(1-carboxyvinyl)-D-glucosamine => UDP-N-acetylmuramate. UDP-N-acetylmuramate + NAD+ <=> UDP-N-acetyl-3-(1-carboxyvinyl)-D-glucosamine + NADH + H+ (R03191, EC 1.3.1.98). Catalysed by UDP-N-acetylmuramate dehydrogenase: J3U87_19000.
* UDP-N-acetylmuramate => UDP-N-acetylmuramoyl-L-alanine. ATP + UDP-N-acetylmuramate + L-Alanine <=> ADP + Orthophosphate + UDP-N-acetylmuramoyl-L-alanine (R03193, EC 6.3.2.8). Catalysed by UDP-N-acetylmuramate--alanine ligase: J3U87_20855.
* UDP-N-acetylmuramoyl-L-alanine => UDP-N-acetylmuramoyl-L-alanyl-D-glutamate. ATP + UDP-N-acetylmuramoyl-L-alanine + D-Glutamate <=> ADP + Orthophosphate + UDP-N-acetylmuramoyl-L-alanyl-D-glutamate (R02783, EC 6.3.2.9). Catalysed by UDP-N-acetylmuramoylalanine--D-glutamate ligase: murD (J3U87_20870).
* UDP-N-acetylmuramoyl-L-alanyl-gamma-D-glutamyl-L-lysine + D-Alanyl-D-alanine => UDPMurNAc(oyl-L-Ala-D-gamma-Glu-L-Lys-D-Ala-D-Ala). ATP + UDP-N-acetylmuramoyl-L-alanyl-gamma-D-glutamyl-L-lysine + D-Alanyl-D-alanine <=> ADP + Orthophosphate + UDPMurNAc(oyl-L-Ala-D-gamma-Glu-L-Lys-D-Ala-D-Ala) (R04573, EC 6.3.2.10). Catalysed by Alr-MurF fusion protein: alr (J3U87_12435); UDP-N-acetylmuramoyl-tripeptide--D-alanyl-D-alanine ligase: J3U87_20880.
* UDPMurNAc(oyl-L-Ala-D-gamma-Glu-L-Lys-D-Ala-D-Ala) + di-trans,poly-cis-Undecaprenyl phosphate => MurAc(oyl-L-Ala-D-gamma-Glu-L-Lys-D-Ala-D-Ala)-diphospho-undecaprenol. UDPMurNAc(oyl-L-Ala-D-gamma-Glu-L-Lys-D-Ala-D-Ala) + di-trans,poly-cis-Undecaprenyl phosphate <=> UMP + MurAc(oyl-L-Ala-D-gamma-Glu-L-Lys-D-Ala-D-Ala)-diphospho-undecaprenol (R05629, EC 2.7.8.13). Catalysed by phospho-N-acetylmuramoyl-pentapeptide-transferase: J3U87_20875.
* MurAc(oyl-L-Ala-D-gamma-Glu-L-Lys-D-Ala-D-Ala)-diphospho-undecaprenol => Undecaprenyl-diphospho-N-acetylmuramoyl-(N-acetylglucosamine)-L-alanyl-gamma-D-glutamyl-L-lysyl-D-alanyl-D-alanine. MurAc(oyl-L-Ala-D-gamma-Glu-L-Lys-D-Ala-D-Ala)-diphospho-undecaprenol + UDP-N-acetyl-alpha-D-glucosamine <=> Undecaprenyl-diphospho-N-acetylmuramoyl-(N-acetylglucosamine)-L-alanyl-gamma-D-glutamyl-L-lysyl-D-alanyl-D-alanine + UDP (R05662, EC 2.4.1.227). Catalysed by UDP-N-acetylglucosamine--N-acetylmuramyl-(pentapeptide) pyrophosphoryl-undecaprenol N-acetylglucosamine transferase: murG (J3U87_20860).
* UDP-N-acetylmuramoyl-L-alanyl-D-glutamate => UDP-N-acetylmuramoyl-L-alanyl-gamma-D-glutamyl-meso-2,6-diaminopimelate. ATP + UDP-N-acetylmuramoyl-L-alanyl-D-glutamate + meso-2,6-Diaminoheptanedioate <=> ADP + Orthophosphate + UDP-N-acetylmuramoyl-L-alanyl-gamma-D-glutamyl-meso-2,6-diaminopimelate (R02788, EC 6.3.2.13). Catalysed by UDP-N-acetylmuramoyl-L-alanyl-D-glutamate--2,6-diaminopimelate ligase: J3U87_20885.
* UDP-N-acetylmuramoyl-L-alanyl-gamma-D-glutamyl-meso-2,6-diaminopimelate + D-Alanyl-D-alanine => UDP-N-acetylmuramoyl-L-alanyl-D-glutamyl-6-carboxy-L-lysyl-D-alanyl-D-alanine. ATP + UDP-N-acetylmuramoyl-L-alanyl-gamma-D-glutamyl-meso-2,6-diaminopimelate + D-Alanyl-D-alanine <=> ADP + Orthophosphate + UDP-N-acetylmuramoyl-L-alanyl-D-glutamyl-6-carboxy-L-lysyl-D-alanyl-D-alanine (R04617, EC 6.3.2.10). Catalysed by Alr-MurF fusion protein: alr; UDP-N-acetylmuramoyl-tripeptide--D-alanyl-D-alanine ligase: J3U87_20880.
* UDP-N-acetylmuramoyl-L-alanyl-D-glutamyl-6-carboxy-L-lysyl-D-alanyl-D-alanine + di-trans,poly-cis-Undecaprenyl phosphate => Undecaprenyl-diphospho-N-acetylmuramoyl-L-alanyl-D-glutamyl-meso-2,6-diaminopimeloyl-D-alanyl-D-alanine. UDP-N-acetylmuramoyl-L-alanyl-D-glutamyl-6-carboxy-L-lysyl-D-alanyl-D-alanine + di-trans,poly-cis-Undecaprenyl phosphate <=> UMP + Undecaprenyl-diphospho-N-acetylmuramoyl-L-alanyl-D-glutamyl-meso-2,6-diaminopimeloyl-D-alanyl-D-alanine (R05630, EC 2.7.8.13). Catalysed by phospho-N-acetylmuramoyl-pentapeptide-transferase: J3U87_20875.
* Undecaprenyl-diphospho-N-acetylmuramoyl-L-alanyl-D-glutamyl-meso-2,6-diaminopimeloyl-D-alanyl-D-alanine => Undecaprenyl-diphospho-N-acetylmuramoyl-(N-acetylglucosamine)-L-alanyl-D-glutamyl-meso-2,6-diaminopimeloyl-D-alanyl-D-alanine. Undecaprenyl-diphospho-N-acetylmuramoyl-L-alanyl-D-glutamyl-meso-2,6-diaminopimeloyl-D-alanyl-D-alanine + UDP-N-acetyl-alpha-D-glucosamine <=> Undecaprenyl-diphospho-N-acetylmuramoyl-(N-acetylglucosamine)-L-alanyl-D-glutamyl-meso-2,6-diaminopimeloyl-D-alanyl-D-alanine + UDP (R05032, EC 2.4.1.227). Catalysed by UDP-N-acetylglucosamine--N-acetylmuramyl-(pentapeptide) pyrophosphoryl-undecaprenol N-acetylglucosamine transferase: murG.
* UDP-N-acetyl-3-(1-carboxyvinyl)-D-glucosamine => UDP-N-acetylmuramate. UDP-N-acetylmuramate + NADP+ <=> UDP-N-acetyl-3-(1-carboxyvinyl)-D-glucosamine + NADPH + H+ (R03192, EC 1.3.1.98). Catalysed by UDP-N-acetylmuramate dehydrogenase: J3U87_19000.
* trans,trans-Farnesyl diphosphate => di-trans,poly-cis-Undecaprenyl diphosphate. trans,trans-Farnesyl diphosphate + 8 Isopentenyl diphosphate <=> di-trans,poly-cis-Undecaprenyl diphosphate + 8 Diphosphate (R06447, EC 2.5.1.31). Catalysed by undecaprenyl diphosphate synthase: uppS (J3U87_30375), J3U87_25620, uppS (J3U87_06795).
* di-trans,poly-cis-Undecaprenyl diphosphate => di-trans,poly-cis-Undecaprenyl phosphate. di-trans,poly-cis-Undecaprenyl diphosphate + H2O <=> di-trans,poly-cis-Undecaprenyl phosphate + Orthophosphate (R05627, EC 3.6.1.27). Catalysed by undecaprenyl-diphosphatase: J3U87_15065; undecaprenyl-diphosphatase: J3U87_13330.

Other genes on the map
* J3U87_21425: PBP1A family penicillin-binding protein [K05366; EC 2.4.99.28, 3.4.16.4]
* pbpC (J3U87_08875): penicillin-binding protein 1C [K05367; EC 2.4.99.28]
* mrdA (J3U87_19495): penicillin-binding protein 2 [K05515; EC 3.4.16.4]
* J3U87_20890: transpeptidase family protein [K03587; EC 3.4.16.4]
* J3U87_21135: hypothetical protein [K05364]
* J3U87_15850: hypothetical protein [K05364]

Compounds on the reference map, across all species
UDP-N-acetyl-alpha-D-glucosamine; D-Alanine; trans,trans-Farnesyl diphosphate; UDP-N-acetylmuramoyl-L-alanyl-D-glutamate; D-Alanyl-D-alanine; UDP-N-acetylmuramate; UDP-N-acetylmuramoyl-L-alanine; di-trans,poly-cis-Undecaprenyl diphosphate; UDP-N-acetyl-3-(1-carboxyvinyl)-D-glucosamine; UDPMurNAc(oyl-L-Ala-D-gamma-Glu-L-Lys-D-Ala-D-Ala); MurAc(oyl-L-Ala-D-gamma-Glu-L-Lys-D-Ala-D-Ala)-diphospho-undecaprenol; UDP-N-acetylmuramoyl-L-alanyl-gamma-D-glutamyl-meso-2,6-diaminopimelate; UDP-N-acetylmuramoyl-L-alanyl-D-glutamyl-6-carboxy-L-lysyl-D-alanyl-D-alanine; UDP-N-acetylmuramoyl-L-alanyl-gamma-D-glutamyl-L-lysine; Undecaprenyl-diphospho-N-acetylmuramoyl-(N-acetylglucosamine)-L-alanyl-gamma-D-glutamyl-L-lysyl-D-alanyl-D-alanine; Undecaprenyl-diphospho-N-acetylmuramoyl-(N-acetylglucosamine)-L-alanyl-D-isoglutaminyl-L-lysyl-D-alanyl-D-alanine; Undecaprenyl-diphospho-N-acetylmuramoyl-(N-acetylglucosamine)-L-alanyl-D-isoglutaminyl-L-lysyl-(glycyl)5-D-alanyl-D-alanine; Crosslinked peptidoglycan; Undecaprenyl-diphospho-N-acetylmuramoyl-L-alanyl-D-glutamyl-meso-2,6-diaminopimeloyl-D-alanyl-D-alanine; Undecaprenyl-diphospho-N-acetylmuramoyl-(N-acetylglucosamine)-L-alanyl-D-glutamyl-meso-2,6-diaminopimeloyl-D-alanyl-D-alanine; Undecaprenyl-diphospho-N-acetylmuramoyl-(N-acetylglucosamine)-L-alanyl-D-isoglutaminyl-L-lysyl-(glycyl)-D-alanyl-D-alanine; Undecaprenyl-diphospho-N-acetylmuramoyl-(N-acetylglucosamine)-L-alanyl-D-isoglutaminyl-L-lysyl-(glycyl)3-D-alanyl-D-alanine; Undecaprenyl-diphospho-N-acetylmuramoyl-(N-acetylglucosamine)-L-alanyl-gamma-D-glutamyl-L-lysyl-(L-alanyl-L-alanyl)-D-alanyl-D-alanine; Undecaprenyl-diphospho-N-acetylmuramoyl-(N-acetylglucosamine)-L-alanyl-gamma-D-glutamyl-L-lysyl-(L-alanyl)-D-alanyl-D-alanine; di-trans,poly-cis-Undecaprenyl phosphate; di-trans,poly-cis-Undecaprenol; UDP-N-acetyl-alpha-D-muramoyl-L-alanyl-L-glutamate

Related pathways
* D-Amino acid metabolism; Amino sugar and nucleotide sugar metabolism; Terpenoid backbone biosynthesis
